Cell division > cell cycle organisation > cell cycle control > CYCLIN-dependent protein kinase inhibitor activities
Chenopodium quinoa, MapMan bin assignment (MapMan store resource 546)

Identifier: 13.2.1.3
Parent bin: Cell division > cell cycle organisation > cell cycle control
Child terms with annotated genes: Cell division > cell cycle organisation > cell cycle control > CYCLIN-dependent protein kinase inhibitor activities > inhibitor (KRP/ICK) (4); Cell division > cell cycle organisation > cell cycle control > CYCLIN-dependent protein kinase inhibitor activities > inhibitor (SIM) (15)

Cell division > cell cycle organisation > cell cycle control > CYCLIN-dependent protein kinase inhibitor activities > inhibitor (KRP/ICK) (4):
- aur62031801-ra
- aur62008909-ra
- aur62003862-ra
- aur62001943-ra

Cell division > cell cycle organisation > cell cycle control > CYCLIN-dependent protein kinase inhibitor activities > inhibitor (SIM) (15):
aur62000124-ra, aur62001796-ra, aur62006459-ra, aur62008793-ra, aur62009484-ra, aur62009584-ra, aur62013557-ra, aur62019305-ra, aur62020306-ra, aur62029815-ra, aur62036124-ra, aur62039347-ra, aur62040150-ra, aur62041867-ra, aur62044257-ra
